Carbapenem biosynthesis - Streptomyces decoyicus
KEGG pathway sdw00332
Organism: Streptomyces decoyicus (Prokaryotes > Bacteria > Actinomycetota > Streptomyces)
Projected from a reference pathway through KEGG orthologs, so not all of it need apply to this organism.
Class: Metabolism > Biosynthesis of other secondary metabolites

Reactions:
- L-Glutamate => L-Glutamyl 5-phosphate. ATP + L-Glutamate <=> ADP + L-Glutamyl 5-phosphate (R00239, EC 2.7.2.11). Catalysed by glutamate 5-kinase: proB (K7C20_12580).
- L-Glutamyl 5-phosphate => L-Glutamate 5-semialdehyde. L-Glutamate 5-semialdehyde + Orthophosphate + NADP+ <=> L-Glutamyl 5-phosphate + NADPH + H+ (R03313, EC 1.2.1.41). Catalysed by glutamate-5-semialdehyde dehydrogenase: K7C20_12570.
- OA-6129 C => Deacetylepithienamycin F. OA-6129 C + H2O <=> Deacetylepithienamycin F + Pantothenate (R10752, EC 3.5.1.-). Catalysed by putative pantetheine hydrolase: K7C20_15705.
- C23073 => 8-Dehydroxythienamycin. C23073 + H2O <=> 8-Dehydroxythienamycin + Pantothenate (R13547). Catalysed by putative pantetheine hydrolase: K7C20_15705.
